Amino sugar and nucleotide sugar metabolism in Paraburkholderia fungorum
Subsystem of Paraburkholderia_fungorum_MAG_04__testmultiplegenomes_RAST_fbamodel_SEED_model (TheMEMOLab/SalmonMicrobialGenomeAtlas_SMGA), a genome-scale metabolic model of Paraburkholderia fungorum. It holds 14 reactions and 14 genes.
The model file names no subsystems; reactions are grouped by the subsystem or pathway that their identifiers have in BiGG, VMH, KEGG or MetaCyc, so a group may be only a fragment of its pathway.

1. N-Acetyl-D-glucosamine-6-phosphate amidohydrolase (rxn01484_c0), EC 3.5.1.25
   H2O + N-Acetyl-D-glucosamine 6-phosphate <-> Acetate + D-Glucosamine phosphate  (cytosol_0)
   Genes: Paraburkholderia_fungorum_MAG_04__testmultiplegenomes.RAST.CDS.6338

2. D glucosamine 6 phosphate aminohydrolase ketol isomerizing (rxn00552_c0), EC 3.5.99.6
   H2O + D-Glucosamine phosphate -> NH3 + D-fructose-6-phosphate  (cytosol_0)
   Genes: Paraburkholderia_fungorum_MAG_04__testmultiplegenomes.RAST.CDS.6337

3. D-Glucosamine 1-phosphate 1,6-phosphomutase (rxn01485_c0), EC 5.4.2.10
   D-Glucosamine1-phosphate <-> D-Glucosamine phosphate  (cytosol_0)
   Genes: Paraburkholderia_fungorum_MAG_04__testmultiplegenomes.RAST.CDS.4098

4. UDP-N-acetylmuramate:NADP+ oxidoreductase (rxn02285_c0), EC 1.1.1.158, 1.3.1.98
   NADP + UDP-MurNAc <-> NADPH + H+ + UDP-N-acetylglucosamine enolpyruvate  (cytosol_0)
   Genes: Paraburkholderia_fungorum_MAG_04__testmultiplegenomes.RAST.CDS.8729

5. chitobiose N acetylglucosaminohydrolase (rxn00016_c0), EC 3.2.1.52
   H2O + Chitobiose -> 2 N-Acetyl-D-glucosamine  (cytosol_0)
   Genes: Paraburkholderia_fungorum_MAG_04__testmultiplegenomes.RAST.CDS.4059

6. rxn07473 (rxn07473_c0), EC 1.1.1.305
   NAD + UDPglucuronate -> NADH + CO2 + UDP-L-Ara4O  (cytosol_0)
   Genes: Paraburkholderia_fungorum_MAG_04__testmultiplegenomes.RAST.CDS.1284

7. rxn07474 (rxn07474_c0), EC 2.6.1.87, 2.6.1.92
   L-Glutamate + UDP-L-Ara4O <-> 2-Oxoglutarate + UDP-L-Ara4N  (cytosol_0)
   Genes: Paraburkholderia_fungorum_MAG_04__testmultiplegenomes.RAST.CDS.1281

8. rxn07475 (rxn07475_c0), EC 2.1.2.13
   10-Formyltetrahydrofolate + UDP-L-Ara4N <-> H+ + Tetrahydrofolate + UDP-L-Ara4FN  (cytosol_0)
   Genes: Paraburkholderia_fungorum_MAG_04__testmultiplegenomes.RAST.CDS.1283

9. Acetyl-CoA:D-glucosamine-1-phosphate N-acetyltransferase (rxn03638_c0), EC 2.3.1.157
   Acetyl-CoA + D-Glucosamine1-phosphate -> CoA + H+ + N-Acetyl-D-glucosamine1-phosphate  (cytosol_0)
   Genes: Paraburkholderia_fungorum_MAG_04__testmultiplegenomes.RAST.CDS.3920 and Paraburkholderia_fungorum_MAG_04__testmultiplegenomes.RAST.CDS.3920

10. UTP:N-acetyl-alpha-D-glucosamine-1-phosphate uridylyltransferase (rxn00293_c0), EC 2.7.7.23
   UTP + N-Acetyl-D-glucosamine1-phosphate -> PPi + UDP-N-acetylglucosamine  (cytosol_0)
   Genes: Paraburkholderia_fungorum_MAG_04__testmultiplegenomes.RAST.CDS.3920 and Paraburkholderia_fungorum_MAG_04__testmultiplegenomes.RAST.CDS.3920

11. UDP-N-acetyl-D-glucosamine 2-epimerase (rxn00292_c0), EC 3.2.1.183, 5.1.3.14
   H2O + UDP-N-acetylglucosamine -> UDP + N-Acetyl-D-mannosamine  (cytosol_0)
   Genes: Paraburkholderia_fungorum_MAG_04__testmultiplegenomes.RAST.CDS.6618 or Paraburkholderia_fungorum_MAG_04__testmultiplegenomes.RAST.CDS.1388

12. UDP-N-acetyl-D-glucosamine 2-epimerase (rxn00297_c0), EC 5.1.3.14
   UDP-N-acetylglucosamine <-> UDP-N-acetyl-D-mannosamine  (cytosol_0)
   Genes: Paraburkholderia_fungorum_MAG_04__testmultiplegenomes.RAST.CDS.6618 or Paraburkholderia_fungorum_MAG_04__testmultiplegenomes.RAST.CDS.1388

13. UDP-N-acetyl-D-mannosamine:NAD+ 1-oxidoreductase (rxn02377_c0), EC 1.1.1.-, 1.1.1.336
   H2O + 2 NAD + UDP-N-acetyl-D-mannosamine <-> 2 NADH + 3 H+ + UDP-N-acetyl-D-mannosaminouronate  (cytosol_0)
   Genes: Paraburkholderia_fungorum_MAG_04__testmultiplegenomes.RAST.CDS.1387

14. Phosphoenolpyruvate UDP N acetyl D glucosamine 1 carboxyvinyl transferase (rxn00461_c0), EC 2.5.1.7
   UDP-N-acetylglucosamine + Phosphoenolpyruvate -> Phosphate + UDP-N-acetylglucosamine enolpyruvate  (cytosol_0)
   Genes: Paraburkholderia_fungorum_MAG_04__testmultiplegenomes.RAST.CDS.1558 or Paraburkholderia_fungorum_MAG_04__testmultiplegenomes.RAST.CDS.4292